Phenylalanine metabolism - Bacillus shivajii
KEGG pathway bshi00360
Organism: Bacillus shivajii (Prokaryotes > Bacteria > Bacilli > Bacillus)
Projected from a reference pathway through KEGG orthologs, so not all of it need apply to this organism.
Only part of this genome's gene assignments is listed here.
Class: Metabolism > Amino acid metabolism

Reactions:
  2-(1,2-Epoxy-1,2-dihydrophenyl)acetyl-CoA <=> 2-Oxepin-2(3H)-ylideneacetyl-CoA (R09837, EC 5.3.3.18). Catalysed by 2-(1,2-epoxy-1,2-dihydrophenyl)acetyl-CoA isomerase: LGQ02_20255.
  3-Oxo-5,6-dehydrosuberyl-CoA => 5-Carboxy-2-pentenoyl-CoA. 3-Oxo-5,6-dehydrosuberyl-CoA + CoA <=> 5-Carboxy-2-pentenoyl-CoA + Acetyl-CoA (R09839, EC 2.3.1.223). Catalysed by 2-(1,2-epoxy-1,2-dihydrophenyl)acetyl-CoA isomerase: LGQ02_20255.
  (3S)-3-Hydroxyadipyl-CoA => 3-Oxoadipyl-CoA. (3S)-3-Hydroxyadipyl-CoA + NAD+ <=> 3-Oxoadipyl-CoA + NADH + H+ (R06941, EC 1.1.1.157). Catalysed by 3-hydroxybutyryl-CoA dehydrogenase: LGQ02_20140.
  Phenylpyruvate <=> L-Phenylalanine. L-Phenylalanine + 2-Oxoglutarate <=> Phenylpyruvate + L-Glutamate (R00694, EC 2.6.1.1, 2.6.1.9). Catalysed by aspartate aminotransferase: LGQ02_08750; histidinol-phosphate aminotransferase: hisC (LGQ02_08590).
  D-Phenylalanine <=> Phenylpyruvate. D-Phenylalanine + 2-Oxoglutarate <=> Phenylpyruvate + D-Glutamate (R01582, EC 2.6.1.21). Catalysed by D-alanine transaminase: dat (LGQ02_14860).
  L-Phenylalanine <=> Phenylpyruvate. L-Phenylalanine + H2O + NAD+ <=> Phenylpyruvate + Ammonia + NADH + H+ (R00688, EC 1.4.1.20). Catalysed by phenylalanine dehydrogenase: LGQ02_06840.
  L-Phenylalanine => Phenylpyruvate. L-Phenylalanine + H2O + Oxygen <=> Phenylpyruvate + Ammonia + Hydrogen peroxide (R00689, EC 1.4.3.2). Catalysed by L-amino-acid oxidase: LGQ02_04075.
  2-Phenylacetamide => Phenylacetic acid. 2-Phenylacetamide + H2O <=> Phenylacetic acid + Ammonia (R02540, EC 3.5.1.4). Catalysed by amidase: LGQ02_03225.
  L-Phenylalanine => 2-Phenylacetamide. L-Phenylalanine + Oxygen <=> 2-Phenylacetamide + CO2 (R00698, EC 1.11.1.21). Catalysed by catalase-peroxidase: katG (LGQ02_02145).
